Organism: Trichoplusia ni. Proteins placed by automatic annotation (unreviewed entries).

Member: 3-hydroxyisobutyrate dehydrogenase (EC 1.1.1.31). Genes: LOC113494831 (A0A7E5VLB4), LOC113494830 (A0A7E5VLD3)
  3-hydroxy-2-methylpropanoate + NAD(+) = 2-methyl-3-oxopropanoate + NADH + H(+) [RHEA:17681]
Member: 3-hydroxyisobutyryl-CoA hydrolase (EC 3.1.2.4). Genes: LOC113501448 (A0A7E5WCM0)
  3-hydroxy-2-methylpropanoyl-CoA + H2O = 3-hydroxy-2-methylpropanoate + CoA + H(+) [RHEA:20888]

Pathway: L-valine degradation (amino-acid degradation) in Trichoplusia ni.
